Phosphatidylglycerol biosynthesis in Catharus ustulatus

Class: Phospholipid metabolism. Proteins placed by automatic annotation (unreviewed entries).

Sub-pathway: phosphatidylglycerol from CDP-diacylglycerol
Step 1 of 2: CDP-diacylglycerol--glycerol-3-phosphate 1-phosphatidyltransferase (EC 2.7.8.5). Genes: PGS1 (A0A8C3UPE7)
  a CDP-1,2-diacyl-sn-glycerol + sn-glycerol 3-phosphate = a 1,2-diacyl-sn-glycero-3-phospho-(1'-sn-glycero-3'-phosphate) + CMP + H(+) [RHEA:12593]
